nonaprenyl diphosphate biosynthesis II

Organism: Brassica oleracea var. oleracea
Source: Boleracea_oleraceaCyc enzyme list, placed on PMN pathways by enzyme name (computationally predicted pathway/genome database)

Steps:
1. geranylgeranyl diphosphate + 5 3-methylbut-3-en-1-yl diphosphate => all-trans-nonaprenyl diphosphate + 5 diphosphate (EC 2.5.1.85; RXN-11486)
   enzyme: geranylgeranyl-diphosphate all-trans-nonaprenyl diphosphate synthase, encoded by Bo4g039460, Bo5g022380, Bo4g182780, Bo6g122080, Bo5g023410, Bo8g105170, Bo3g027790

Genes (7): Bo4g039460, Bo5g022380, Bo4g182780, Bo6g122080, Bo5g023410, Bo8g105170, Bo3g027790

Identifier: PWY-6520
Synonyms: solanesyl diphosphate biosynthesis; solanesyl pyrophosphate biosynthesis
Pathway class: Polyprenyl Biosynthesis
Linked pathways: (2E,6E)-farnesyl diphosphate -> trans, trans-farnesyl diphosphate biosynthesis
Evidence in the reference record: computational

Summary (from the reference record of this pathway):
Isoprenoids are among the most diverse and widely distributed natural compounds. They include both essential products (sterols, quinones, prenylated proteins, chlorophylls) and secondary metabolites (plant terpenoids and hormones) [PMID 15024605]. In this pathway all-trans-geranyl-geranyl diphosphate and multiple units of isopentenyl diphosphate (IPP) undergo a series of polymerizations to form a polyisoprenoid chain of nine units, known as all-trans-nonaprenyl diphosphate or solanesyl diphosphate. In most organisms, the enzyme that adds the isoprenyl units to form all-trans-nonaprenyl diphosphate prefers geranyl diphosphate, as described in nonaprenyl diphosphate biosynthesis I. However, the enzymes found in Arabidopsis thaliana were shown to prefer all-trans-geranyl-geranyl diphosphate [PMID 12437513]. Additional isoprenoid units are added to a maximal length that is determined by the specific synthase. Most organisms generate polyprenyl chains of predominantly one length. Once completed, the polyprenyl chain is incorporated into other molecules, such as quinones. However, the enzyme that attaches the polyprenyl chain to the quinone precursor molecule does not have a preference towards a particular length. Thus, the length of the polyprenyl chain in the mature quinone molecule is determined by the predominant polyprenyl diphosphate synthase enzyme of the organism. Quinones with nine isoprenyl units in the side chains are very common. They are the predominant form of plastoquinones, found in green plants and cyanobacteria, and are the major quinones in some large Gram-negative and Gram-positive genera, including the Pseudomonads and the Streptococci. Nine-isoprenyl quinones are also found in many animals, including the rat. Arabidopsis thaliana col possesses two alleles of solanesyl diphosphate synthases - SPS2 supplies the precursor of the plastoquinone side-chain, while SPS1 contributes to the biosynthesis of the ubiquinone side-chain [PMID 15784989]. A third view of the pathway (PWY-5805-ARA) shows FPP as the starting compound and explicitly depicts the intermediate compounds.
